S-adenosylmethioninamine biosynthesis in Endobacter medicaginis

Class: Amine and polyamine biosynthesis. Proteins placed by automatic annotation (unreviewed entries).

Sub-pathway: S-adenosylmethioninamine from S-adenosyl-L-methionine
Step 1 of 1: adenosylmethionine decarboxylase (EC 4.1.1.50). Genes: speH (FHR90_000508, A0A850NNU6)
  S-adenosyl-L-methionine + H(+) = S-adenosyl 3-(methylsulfanyl)propylamine + CO2 [RHEA:15981]
